L-phenylalanine biosynthesis in Bryocella elongata

Class: Amino-acid biosynthesis. Proteins placed by automatic annotation (unreviewed entries).

Sub-pathway: phenylpyruvate from prephenate
Step 1 of 1: prephenate dehydratase (EC 4.2.1.51). Genes: SAMN05421819_1405 (A0A1H5W2F6)
  prephenate + H(+) = 3-phenylpyruvate + CO2 + H2O [RHEA:21648]
